One subsystem of Minicystis-rosea (paromita98/RECONSTRUCTION-OF-GENOME-SCALE-METABOLIC-MODEL), a genome-scale metabolic model of Minicystis rosea: 6 reactions and 1 gene.

1. L-Tryptophan:2-oxoglutarate aminotransferase, EC 2.6.1.1, 2.6.1.57, 2.6.1.27
   2-Oxoglutarate + L-Tryptophan ⇌ L-Glutamate + Indolepyruvate  (cytosol)
   Genes: NZ_CP016211_1_1309306_1310451
   KEGG R00684; MetaNetX MNXR104947

2. L-Phenylalanine:2-oxoglutarate aminotransferase, EC 2.6.1.1, 2.6.1.57, 2.6.1.27
   2-Oxoglutarate + L-Phenylalanine ⇌ L-Glutamate + Phenylpyruvate  (cytosol)
   Genes: NZ_CP016211_1_1309306_1310451
   MetaNetX MNXR102631

3. 5-Hydroxy-L-tryptophan:2-oxoglutarate aminotransferase, EC 2.6.1.1, 2.6.1.57, 2.6.1.27
   2-Oxoglutarate + 5-Hydroxy-L-tryptophan ⇌ L-Glutamate + 5-Hydroxyindolepyruvate  (cytosol)
   Genes: NZ_CP016211_1_1309306_1310451
   MetaNetX MNXR107675

4. L-arogenate hydro-lyase (decarboxylating; L-phenylalanine-forming), EC 4.2.1.51
   H+ + Pretyrosine → CO2 + H2O + L-Phenylalanine  (cytosol)
   KEGG R00691; MetaNetX MNXR95958

5. Chorismate pyruvatemutase, EC 5.4.99.5
   Chorismate → Prephenate  (cytosol)
   KEGG R01715; MetaNetX MNXR96708

6. prephenate hydro-lyase (decarboxylating; phenylpyruvate-forming), EC 4.2.1.51
   H+ + Prephenate → CO2 + H2O + Phenylpyruvate  (cytosol)
   MetaNetX MNXR103123

Subsystem: L-phenylalanine biosynthesis I